Tetrahydrofolate interconversion in Peromyscus maniculatus bairdii

Class: One-carbon metabolism. Proteins placed by automatic annotation (unreviewed entries).

Member: glycine hydroxymethyltransferase (EC 2.1.2.1). Genes: Shmt1 (A0A6I9KYY5), Shmt2 (A0A6I9L549)
  (6R)-5,10-methylene-5,6,7,8-tetrahydrofolate + glycine + H2O = (6S)-5,6,7,8-tetrahydrofolate + L-serine [RHEA:15481]
Member: methylenetetrahydrofolate reductase (NADPH) (EC 1.5.1.53); methylenetetrahydrofolate reductase [NAD(P)H] (EC 1.5.1.20). Genes: ENSPEMG00000007639.2 (A0A8C8T6I6)
  (6S)-5-methyl-5,6,7,8-tetrahydrofolate + NADP(+) = (6R)-5,10-methylene-5,6,7,8-tetrahydrofolate + NADPH + H(+) [RHEA:19817]
Member: formate--tetrahydrofolate ligase (EC 6.3.4.3). Genes: Mthfd1l (A0A6J0DBW1)
  (6S)-5,6,7,8-tetrahydrofolate + formate + ATP = (6R)-10-formyltetrahydrofolate + ADP + phosphate [RHEA:20221]
Member: methylenetetrahydrofolate dehydrogenase (NADP(+)) (EC 1.5.1.5); methenyltetrahydrofolate cyclohydrolase (EC 3.5.4.9); formate--tetrahydrofolate ligase (EC 6.3.4.3). Genes: Mthfd1 (A0A6I9L4V4)
  (6R)-5,10-methylene-5,6,7,8-tetrahydrofolate + NADP(+) = (6R)-5,10-methenyltetrahydrofolate + NADPH [RHEA:22812]
  (6R)-5,10-methenyltetrahydrofolate + H2O = (6R)-10-formyltetrahydrofolate + H(+) [RHEA:23700]
  (6S)-5,6,7,8-tetrahydrofolate + formate + ATP = (6R)-10-formyltetrahydrofolate + ADP + phosphate [RHEA:20221]
